Lysine biosynthesis in Methylophilus TWE2

Genome GCF_001183865.1 (Betaproteobacteria); 9 of 12 orthologous groups present.

- MetL1, Aspartate kinase (COG0527; EC 2.7.2.4): ACJ67_RS04955 (WP_049638124.1, 409 aa)
  L-aspartate + ATP = 4-phospho-L-aspartate + ADP
- Asd, Aspartate-semialdehyde dehydrogenase (COG0136; EC 1.2.1.11): ACJ67_RS08310 (WP_049638673.1, 370 aa)
  L-aspartate 4-semialdehyde + phosphate + NADP(+) = 4-phospho-L-aspartate + NADPH + H(+)
- DapA, 4-hydroxy-tetrahydrodipicolinate synthase (COG0329; EC 4.3.3.7): ACJ67_RS03280 (WP_049637859.1, 292 aa), ACJ67_RS13085 (WP_049639447.1, 325 aa)
  L-aspartate 4-semialdehyde + pyruvate = (2S,4S)-4-hydroxy-2,3,4,5-tetrahydrodipicolinate + H2O + H(+)
- DapB, 4-hydroxy-tetrahydrodipicolinate reductase (COG0289; EC 1.17.1.8): ACJ67_RS09895 (WP_049638935.1, 268 aa)
  (1) (S)-2,3,4,5-tetrahydrodipicolinate + NAD(+) + H2O = (2S,4S)-4-hydroxy-2,3,4,5-tetrahydrodipicolinate + NADH + H(+). (2) (S)-2,3,4,5-tetrahydrodipicolinate + NADP(+) + H2O = (2S,4S)-4-hydroxy-2,3,4,5-tetrahydrodipicolinate + NADPH + H(+)
- DapD, Tetrahydrodipicolinate N-succinyltransferase (COG2171; EC 2.3.1.117): ACJ67_RS05210 (WP_049638161.1, 275 aa)
  (S)-2,3,4,5-tetrahydrodipicolinate + succinyl-CoA + H2O = (S)-2-succinylamino-6-oxoheptanedioate + CoA
- DapF, Diaminopimelate epimerase (COG0253; EC 5.1.1.7): ACJ67_RS02285 (WP_049637720.1, 276 aa)
  (2S,6S)-2,6-diaminopimelate = meso-2,6-diaminopimelate
- LysA, Diaminopimelate decarboxylase (COG0019; EC 4.1.1.20): ACJ67_RS00670 (WP_049637470.1, 414 aa)
  meso-2,6-diaminopimelate + H(+) = L-lysine + CO2
- ARO8, 2-aminoadipate aminotransferase (COG1167; EC 2.6.1.39): ACJ67_RS00215 (WP_049637397.1, 487 aa), ACJ67_RS03465 (WP_049639741.1, 469 aa), ACJ67_RS03800 (WP_049637942.1, 478 aa), ACJ67_RS06695 (WP_231587275.1, 363 aa)
  L-2-aminoadipate + 2-oxoglutarate = 2-oxoadipate + L-glutamate
- LysX, LysW-2-aminoadipate ligase (COG0189; EC 6.3.2.43): ACJ67_RS00525 (WP_197080679.1, 319 aa), ACJ67_RS08165 (WP_049638650.1, 298 aa), ACJ67_RS10625 (WP_049639052.1, 714 aa)
  [amino-group carrier protein]-C-terminal-L-glutamate + L-2-aminoadipate + ATP = [amino-group carrier protein]-C-terminal-N-(1,4-dicarboxybutan-1-yl)-L-glutamine + ADP + phosphate + H(+)
Not found in this genome: AbgB (COG1473), Lys2b (COG3320), Saccharopine reductase (COG1748)
